Tryptophan metabolism - Synechococcus elongatus PCC 7942 = FACHB-805
KEGG pathway syf00380
Organism: Synechococcus elongatus PCC 7942 = FACHB-805 (Prokaryotes > Bacteria > Cyanobacteriota > Synechococcus)
The steps and any description are KEGG's general ones. This genome's genes are matched to them by orthology.
Class: Metabolism > Amino acid metabolism

Reactions:
* 3-Hydroxyanthranilate => Cinnavalininate. 2 3-Hydroxyanthranilate + 4 Oxygen <=> Cinnavalininate + 2 Superoxide + 2 Hydrogen peroxide + 2 H+ (R02670, EC 1.11.1.21, 1.11.1.6). Catalysed by catalase: Synpcc7942_B2620; catalase-peroxidase: Synpcc7942_1656.
* Indole-3-acetaldehyde => Indole-3-acetate. Indole-3-acetaldehyde + NAD+ + H2O <=> Indole-3-acetate + NADH + H+ (R02678, EC 1.2.1.3). Catalysed by aldehyde dehydrogenase (NAD+): Synpcc7942_0489.
* 3-Indoleacetonitrile => Indole-3-acetate. 3-Indoleacetonitrile + 2 H2O <=> Indole-3-acetate + Ammonia (R03093, EC 3.5.5.1). Catalysed by nitrilase: Synpcc7942_0839.
* 3-Hydroxykynurenamine => 4,8-Dihydroxyquinoline. 3-Hydroxykynurenamine + Oxygen <=> 4,8-Dihydroxyquinoline + Ammonia + Hydrogen peroxide (R04907, EC 1.4.3.4). Catalysed by monoamine oxidase: Synpcc7942_0369.
* 2-Oxoadipate => Glutaryl-CoA. 2-Oxoadipate + CoA + NAD+ <=> Glutaryl-CoA + CO2 + NADH + H+ (R01933, EC 1.2.1.-). Catalysed by dihydrolipoyl dehydrogenase: Synpcc7942_1198.
* 5-Hydroxykynurenamine => 4,6-Dihydroxyquinoline. 5-Hydroxykynurenamine + H2O + Oxygen <=> 4,6-Dihydroxyquinoline + Ammonia + Hydrogen peroxide + H2O (R04908, EC 1.4.3.4). Catalysed by monoamine oxidase: Synpcc7942_0369.
* Serotonin => 5-Hydroxyindoleacetaldehyde. Serotonin + H2O + Oxygen <=> 5-Hydroxyindoleacetaldehyde + Ammonia + Hydrogen peroxide (R02908, EC 1.4.3.4). Catalysed by monoamine oxidase: Synpcc7942_0369.
* 5-Hydroxyindoleacetaldehyde => 5-Hydroxyindoleacetate. 5-Hydroxyindoleacetaldehyde + NAD+ + H2O <=> 5-Hydroxyindoleacetate + H+ + NADH (R04903, EC 1.2.1.3). Catalysed by aldehyde dehydrogenase (NAD+): Synpcc7942_0489.
* Tryptamine => Indole-3-acetaldehyde. Tryptamine + H2O + Oxygen <=> Indole-3-acetaldehyde + Ammonia + Hydrogen peroxide (R02173, EC 1.4.3.4). Catalysed by monoamine oxidase: Synpcc7942_0369.
